Photosynthesis > photophosphorylation > photosystem II > repair and reassembly cycle > stabilizing factor (ELIP)
Daucus carota, MapMan bin assignment (PLAZA 5.0)

Identifier: 1.1.1.4.3
Parent bin: Photosynthesis > photophosphorylation > photosystem II > repair and reassembly cycle

Genes assigned to this bin (3):
- DCAR_002366
- DCAR_030688
- DCAR_030687
